RNA biosynthesis > transcriptional regulation > AHL transcription factor superfamily > clade-B transcription factor (AHL)
Magnolia biondii, MapMan bin assignment (PLAZA 5.0)

Identifier: 15.5.8.2
Parent bin: RNA biosynthesis > transcriptional regulation > AHL transcription factor superfamily

Genes assigned to this bin (8):
- MBI01_g28401_MAGBIO
- MBI01_g14116_MAGBIO
- MBI17_g38201_MAGBIO
- MBI04_g31207_MAGBIO
- MBI04_g22939_MAGBIO
- MBI12_g10750_MAGBIO
- MBI04_g45972_MAGBIO
- MBI07_g36335_MAGBIO
